(R)-pantothenate biosynthesis in Methylacidiphilum caldifontis

Class: Cofactor biosynthesis. Proteins placed by automatic annotation (unreviewed entries).

Sub-pathway: (R)-pantoate from 3-methyl-2-oxobutanoate
Step 2 of 2: 2-dehydropantoate 2-reductase (EC 1.1.1.169). Genes: A7Q10_03750 (A0A4Y8PIH9)
  (R)-pantoate + NADP(+) = 2-dehydropantoate + NADPH + H(+) [RHEA:16233]

Sub-pathway: (R)-pantothenate from (R)-pantoate and beta-alanine
Step 1 of 1: pantoate--beta-alanine ligase (AMP-forming) (EC 6.3.2.1). Genes: panC (A7Q10_08675, A0A4Y8PBC8)
  (R)-pantoate + beta-alanine + ATP = (R)-pantothenate + AMP + diphosphate + H(+) [RHEA:10912]
